Peptidoglycan biosynthesis in Thermaerobacter subterraneus DSM 13965

Class: Cell wall biogenesis. Proteins placed by automatic annotation (unreviewed entries).

Member: D-alanine--D-alanine ligase (EC 6.3.2.4). Genes: ddl (ThesuDRAFT_00685, K6PPV9)
  2 D-alanine + ATP = D-alanyl-D-alanine + ADP + phosphate + H(+) [RHEA:11224]
Member: UDP-N-acetylmuramate dehydrogenase (EC 1.3.1.98). Genes: murB (ThesuDRAFT_01659, K6Q3N3)
  UDP-N-acetyl-alpha-D-muramate + NADP(+) = UDP-N-acetyl-3-O-(1-carboxyvinyl)-alpha-D-glucosamine + NADPH + H(+) [RHEA:12248]
Member: UDP-N-acetylmuramoyl-L-alanine--D-glutamate ligase (EC 6.3.2.9). Genes: murD (ThesuDRAFT_02204, K6PNK0)
  UDP-N-acetyl-alpha-D-muramoyl-L-alanine + D-glutamate + ATP = UDP-N-acetyl-alpha-D-muramoyl-L-alanyl-D-glutamate + ADP + phosphate + H(+) [RHEA:16429]
Member: UDP-N-acetylglucosamine 1-carboxyvinyltransferase (EC 2.5.1.7). Genes: murA (ThesuDRAFT_02398, K6PP26)
  phosphoenolpyruvate + UDP-N-acetyl-alpha-D-glucosamine = UDP-N-acetyl-3-O-(1-carboxyvinyl)-alpha-D-glucosamine + phosphate [RHEA:18681]
Member: UDP-N-acetylmuramate--L-alanine ligase (EC 6.3.2.8). Genes: murC (ThesuDRAFT_02298, K6P0E6)
  UDP-N-acetyl-alpha-D-muramate + L-alanine + ATP = UDP-N-acetyl-alpha-D-muramoyl-L-alanine + ADP + phosphate + H(+) [RHEA:23372]
Member: UDP-N-acetylmuramoyl-L-alanyl-D-glutamate--2,6-diaminopimelate ligase (EC 6.3.2.13). Genes: murE (ThesuDRAFT_01664, K6Q3N8)
  UDP-N-acetyl-alpha-D-muramoyl-L-alanyl-D-glutamate + meso-2,6-diaminopimelate + ATP = UDP-N-acetyl-alpha-D-muramoyl-L-alanyl-gamma-D-glutamyl-meso-2,6-diaminopimelate + ADP + phosphate + H(+) [RHEA:23676]
Member: peptidoglycan glycosyltransferase (EC 2.4.99.28). Genes: ThesuDRAFT_01690 (K6PM74), ThesuDRAFT_00505 (K6Q1F8)
  [GlcNAc-(1->4)-Mur2Ac(oyl-L-Ala-gamma-D-Glu-L-Lys-D-Ala-D-Ala)](n)-di-trans,octa-cis-undecaprenyl diphosphate + beta-D-GlcNAc-(1->4)-Mur2Ac(oyl-L-Ala-gamma-D-Glu-L-Lys-D-Ala-D-Ala)-di-trans,octa-cis-undecaprenyl diphosphate = [GlcNAc-(1->4)-Mur2Ac(oyl-L-Ala-gamma-D-Glu-L-Lys-D-Ala-D-Ala)](n+1)-di-trans,octa-cis-undecaprenyl diphosphate + di-trans,octa-cis-undecaprenyl diphosphate + H(+) [RHEA:23708]
Member: UDP-N-acetylmuramoyl-tripeptide--D-alanyl-D-alanine ligase (EC 6.3.2.10). Genes: murF (ThesuDRAFT_01663, K6PSG0)
  D-alanyl-D-alanine + UDP-N-acetyl-alpha-D-muramoyl-L-alanyl-gamma-D-glutamyl-meso-2,6-diaminopimelate + ATP = UDP-N-acetyl-alpha-D-muramoyl-L-alanyl-gamma-D-glutamyl-meso-2,6-diaminopimeloyl-D-alanyl-D-alanine + ADP + phosphate + H(+) [RHEA:28374]
Member: phospho-N-acetylmuramoyl-pentapeptide-transferase (EC 2.7.8.13). Genes: mraY (ThesuDRAFT_01662, K6QFR4)
  UDP-N-acetyl-alpha-D-muramoyl-L-alanyl-gamma-D-glutamyl-meso-2,6-diaminopimeloyl-D-alanyl-D-alanine + di-trans,octa-cis-undecaprenyl phosphate = di-trans,octa-cis-undecaprenyl diphospho-N-acetyl-alpha-D-muramoyl-L-alanyl-D-glutamyl-meso-2,6-diaminopimeloyl-D-alanyl-D-alanine + UMP [RHEA:28386]
Member: undecaprenyldiphospho-muramoylpentapeptide beta-N-acetylglucosaminyltransferase (EC 2.4.1.227). Genes: murG (ThesuDRAFT_01660, K6Q443)
  di-trans,octa-cis-undecaprenyl diphospho-N-acetyl-alpha-D-muramoyl-L-alanyl-D-glutamyl-meso-2,6-diaminopimeloyl-D-alanyl-D-alanine + UDP-N-acetyl-alpha-D-glucosamine = di-trans,octa-cis-undecaprenyl diphospho-[N-acetyl-alpha-D-glucosaminyl-(1->4)]-N-acetyl-alpha-D-muramoyl-L-alanyl-D-glutamyl-meso-2,6-diaminopimeloyl-D-alanyl-D-alanine + UDP + H(+) [RHEA:31227]
Other members. Genes: ThesuDRAFT_00203 (K6NXN6), murJ (ThesuDRAFT_01846, K6NZ33), ThesuDRAFT_00814 (K6P1Z9), ThesuDRAFT_00198 (K6PM54), ThesuDRAFT_01592 (K6PS87), ThesuDRAFT_00102 (K6PYN9), murJ (ThesuDRAFT_01855, K6PZB8), murJ (ThesuDRAFT_01905, K6QCE2)
